Organism: Medicago truncatula
Source: MapMan bin assignment (PLAZA 5.0)

Genes assigned to this bin (1):
- Medtr4g072070

MapMan bin: Protein modification > glycosylation > N-linked glycosylation > dolichol-phosphate biosynthesis > polyprenol reductase (PPRD)
Identifier: 18.1.1.1.1
Parent bin: Protein modification > glycosylation > N-linked glycosylation > dolichol-phosphate biosynthesis
